Organism: Bradyrhizobium amphicarpaeae. Proteins placed by automatic annotation (unreviewed entries).

Sub-pathway: L-tryptophan from chorismate
Step 1 of 5: anthranilate synthase (EC 4.1.3.27). Genes: CIT40_06910 (A0A2U8PPN9)
  chorismate + L-glutamine = anthranilate + pyruvate + L-glutamate + H(+) [RHEA:21732]
Step 2 of 5: anthranilate phosphoribosyltransferase (EC 2.4.2.18). Genes: trpD (CIT40_16500, A0A2U8PWB8)
  N-(5-phospho-beta-D-ribosyl)anthranilate + diphosphate = 5-phospho-alpha-D-ribose 1-diphosphate + anthranilate [RHEA:11768]
Step 3 of 5: phosphoribosylanthranilate isomerase (EC 5.3.1.24). Genes: trpF (CIT40_31705, A0A2U8Q2I2)
  N-(5-phospho-beta-D-ribosyl)anthranilate = 1-(2-carboxyphenylamino)-1-deoxy-D-ribulose 5-phosphate [RHEA:21540]
Step 4 of 5: indole-3-glycerol-phosphate synthase (EC 4.1.1.48). Genes: trpC (CIT40_16505, A0A2U8PUR4)
  1-(2-carboxyphenylamino)-1-deoxy-D-ribulose 5-phosphate + H(+) = (1S,2R)-1-C-(indol-3-yl)glycerol 3-phosphate + CO2 + H2O [RHEA:23476]
Step 5 of 5: tryptophan synthase (EC 4.2.1.20). Genes: trpA (CIT40_31695, A0A2U8Q221), trpB (CIT40_31700, A0A2U8Q3Y0)
  (1S,2R)-1-C-(indol-3-yl)glycerol 3-phosphate + L-serine = D-glyceraldehyde 3-phosphate + L-tryptophan + H2O [RHEA:10532]

Pathway: L-tryptophan biosynthesis (amino-acid biosynthesis) in Bradyrhizobium amphicarpaeae.
